Cellular respiration > tricarboxylic acid cycle > succinate dehydrogenase complex > components > membrane-anchor component SDH3
Chenopodium quinoa, MapMan bin assignment (MapMan store resource 546)

Identifier: 2.3.6.1.3
Parent bin: Cellular respiration > tricarboxylic acid cycle > succinate dehydrogenase complex > components

Genes assigned to this bin (2):
- aur62012872-ra
- aur62017640-ra
